Ubiquinone and other terpenoid-quinone biosynthesis in Lelliottia amnigena
Subsystem of Lelliottia_amnigena_S18_bc18_testmultiplegenomes (TheMEMOLab/SalmonMicrobialGenomeAtlas_SMGA), a genome-scale metabolic model of Lelliottia amnigena. It holds 17 reactions and 37 genes.
The model file names no subsystems; reactions are grouped by the subsystem or pathway that their identifiers have in BiGG, VMH, KEGG or MetaCyc, so a group may be only a fragment of its pathway.

1. L tyrosine 2 oxoglutarate aminotransferase, EC 2.6.1.1, 2.6.1.5, 2.6.1.57
   2-Oxoglutarate + L-Tyrosine <-> L-Glutamate + 3-(4-Hydroxyphenyl)pyruvate  (cytosol)
   Genes: (Lelliottia_amnigena_S18_bc18__testmultiplegenomes.RAST.CDS.3155 or Lelliottia_amnigena_S18_bc18__testmultiplegenomes.RAST.CDS.3154) or (Lelliottia_amnigena_S18_bc18__testmultiplegenomes.RAST.CDS.3154 or Lelliottia_amnigena_S18_bc18__testmultiplegenomes.RAST.CDS.3155) or (Lelliottia_amnigena_S18_bc18__testmultiplegenomes.RAST.CDS.3898 or Lelliottia_amnigena_S18_bc18__testmultiplegenomes.RAST.CDS.3451 or Lelliottia_amnigena_S18_bc18__testmultiplegenomes.RAST.CDS.3899 or Lelliottia_amnigena_S18_bc18__testmultiplegenomes.RAST.CDS.4441 or Lelliottia_amnigena_S18_bc18__testmultiplegenomes.RAST.CDS.4439 or Lelliottia_amnigena_S18_bc18__testmultiplegenomes.RAST.CDS.5246 or Lelliottia_amnigena_S18_bc18__testmultiplegenomes.RAST.CDS.3450 or Lelliottia_amnigena_S18_bc18__testmultiplegenomes.RAST.CDS.4440 or Lelliottia_amnigena_S18_bc18__testmultiplegenomes.RAST.CDS.4045 or Lelliottia_amnigena_S18_bc18__testmultiplegenomes.RAST.CDS.3885 or Lelliottia_amnigena_S18_bc18__testmultiplegenomes.RAST.CDS.4046 or Lelliottia_amnigena_S18_bc18__testmultiplegenomes.RAST.CDS.4044 or Lelliottia_amnigena_S18_bc18__testmultiplegenomes.RAST.CDS.3886) or Lelliottia_amnigena_S18_bc18__testmultiplegenomes.RAST.CDS.998

2. chorismate pyruvate lyase 4 hydroxybenzoate forming, EC 4.1.3.40
   Chorismate -> Pyruvate + 4-Hydroxybenzoate  (cytosol)
   Genes: Lelliottia_amnigena_S18_bc18__testmultiplegenomes.RAST.CDS.3136

3. all trans octaprenyl diphosphate 4 hydroxybenzoate 3 octaprenyltransferase, EC 2.5.1.-, 2.5.1.39
   4-Hydroxybenzoate + All-trans-Octaprenyl diphosphate -> H+ + Diphosphate + 3-Octaprenyl-4-hydroxybenzoate  (cytosol)
   Genes: Lelliottia_amnigena_S18_bc18__testmultiplegenomes.RAST.CDS.3137

4. 3 octaprenyl 4 hydroxybenzoate carboxy lyase, EC 4.1.1.-
   H+ + 3-Octaprenyl-4-hydroxybenzoate -> CO2 + 2-Octaprenylphenol  (cytosol)
   Genes: Lelliottia_amnigena_S18_bc18__testmultiplegenomes.RAST.CDS.2605 or Lelliottia_amnigena_S18_bc18__testmultiplegenomes.RAST.CDS.2604

5. R04987, EC 1.14.13.-
   H+ + O2 + Nicotinamide adenine dinucleotide phosphate - reduced + 2-Octaprenylphenol -> H2O + Nicotinamide adenine dinucleotide phosphate + 2-Octaprenyl-6-hydroxyphenol  (cytosol)
   Genes: Lelliottia_amnigena_S18_bc18__testmultiplegenomes.RAST.CDS.1888 or Lelliottia_amnigena_S18_bc18__testmultiplegenomes.RAST.CDS.1887

6. S adenosyl L methionine 3 all trans octaprenylbenzene 1 2 diol 2 O methyltransferase, EC 2.1.1.222
   S-Adenosyl-L-methionine + 2-Octaprenyl-6-hydroxyphenol <-> H+ + S-Adenosyl-L-homocysteine + 2-Octaprenyl-6-methoxyphenol  (cytosol)
   Genes: Lelliottia_amnigena_S18_bc18__testmultiplegenomes.RAST.CDS.1231 or Lelliottia_amnigena_S18_bc18__testmultiplegenomes.RAST.CDS.1231

7. R04989, EC 1.14.13.-
   O2 + Nicotinamide adenine dinucleotide phosphate - reduced + 2-Octaprenyl-6-methoxyphenol -> H2O + H+ + Nicotinamide adenine dinucleotide phosphate + 2-Octaprenyl-6-methoxy-1,4-benzoquinone  (cytosol)
   Genes: Lelliottia_amnigena_S18_bc18__testmultiplegenomes.RAST.CDS.1889

8. R_rxn03397, EC 2.1.1.201
   S-Adenosyl-L-methionine + 2-Octaprenyl-6-methoxy-1,4-benzoquinone -> H+ + S-Adenosyl-L-homocysteine + 2-Octaprenyl-3-methyl-6-methoxy-1,4-benzoquinone  (cytosol)
   Genes: Lelliottia_amnigena_S18_bc18__testmultiplegenomes.RAST.CDS.2614

9. 2 Octaprenyl 3 methyl 6 methoxy 1 4 benzoquinone NADPH2 oxygen oxidoreductase, EC 1.14.13.-
   H+ + O2 + Nicotinamide adenine dinucleotide phosphate - reduced + 2-Octaprenyl-3-methyl-6-methoxy-1,4-benzoquinone -> H2O + Nicotinamide adenine dinucleotide phosphate + ocmhmxbq  (cytosol)
   Genes: Lelliottia_amnigena_S18_bc18__testmultiplegenomes.RAST.CDS.4150

10. R05614, EC 2.1.1.64
   S-Adenosyl-L-methionine + ocmhmxbq <-> H+ + S-Adenosyl-L-homocysteine + Ubiquinone-8  (cytosol)
   Genes: Lelliottia_amnigena_S18_bc18__testmultiplegenomes.RAST.CDS.1231 or Lelliottia_amnigena_S18_bc18__testmultiplegenomes.RAST.CDS.1231

11. solanesyl diphosphate 4 hydroxybenzoate nonaprenyltransferase, EC 2.5.1.39
   4-Hydroxybenzoate + atnodp -> H+ + Diphosphate + nprnlhb  (cytosol)
   Genes: Lelliottia_amnigena_S18_bc18__testmultiplegenomes.RAST.CDS.3137

12. chorismate hydroxymutase, EC 5.4.4.2, 5.4.99.6
   Chorismate <-> Isochorismate  (cytosol)
   Genes: Lelliottia_amnigena_S18_bc18__testmultiplegenomes.RAST.CDS.4068 or (Lelliottia_amnigena_S18_bc18__testmultiplegenomes.RAST.CDS.1254 or Lelliottia_amnigena_S18_bc18__testmultiplegenomes.RAST.CDS.1255 or Lelliottia_amnigena_S18_bc18__testmultiplegenomes.RAST.CDS.4068) or (Lelliottia_amnigena_S18_bc18__testmultiplegenomes.RAST.CDS.1254 or Lelliottia_amnigena_S18_bc18__testmultiplegenomes.RAST.CDS.1255) or Lelliottia_amnigena_S18_bc18__testmultiplegenomes.RAST.CDS.4068

13. 2 succinyl 5 enolpyruvyl 6 hydroxy 3 cyclohexene 1 carboxylate synthase, EC 2.2.1.9
   H+ + 2-Oxoglutarate + Isochorismate -> CO2 + 2s5epchc  (cytosol)
   Genes: Lelliottia_amnigena_S18_bc18__testmultiplegenomes.RAST.CDS.1253 or Lelliottia_amnigena_S18_bc18__testmultiplegenomes.RAST.CDS.1252

14. 2 succinyl 6 hydroxy 2 4 cyclohexadiene 1 carboxylate synthase, EC 4.2.99.20
   2s5epchc -> Pyruvate + 2-Succinyl-6-hydroxy-2,4-cyclohexadiene-1-carboxylate  (cytosol)
   Genes: Lelliottia_amnigena_S18_bc18__testmultiplegenomes.RAST.CDS.1251

15. 1R 6R 6 hydroxy 2 succinylcyclohexa 2 4 diene 1 carboxylate hydrolyase 2 succinylbenzoate forming, EC 4.2.1.113
   2-Succinyl-6-hydroxy-2,4-cyclohexadiene-1-carboxylate -> H2O + O-Succinylbenzoate  (cytosol)
   Genes: Lelliottia_amnigena_S18_bc18__testmultiplegenomes.RAST.CDS.1249 or Lelliottia_amnigena_S18_bc18__testmultiplegenomes.RAST.CDS.1248

16. O Succinylbenzoate CoA ligase AMP forming, EC 6.2.1.26
   ATP + Coenzyme A + O-Succinylbenzoate -> H+ + Diphosphate + AMP + O-Succinylbenzoyl-CoA  (cytosol)
   Genes: Lelliottia_amnigena_S18_bc18__testmultiplegenomes.RAST.CDS.1246 or Lelliottia_amnigena_S18_bc18__testmultiplegenomes.RAST.CDS.1247

17. 4 2 carboxyphenyl 4 oxobutanoyl CoA dehydratase cyclizing, EC 4.1.3.36
   H+ + O-Succinylbenzoyl-CoA -> H2O + dhnacoa  (cytosol)
   Genes: Lelliottia_amnigena_S18_bc18__testmultiplegenomes.RAST.CDS.1250